A KEGG organism pathway
Organism: Azospirillum ramasamyi (Prokaryotes > Bacteria > Alphaproteobacteria > Azospirillum)
Projected from a reference pathway through KEGG orthologs, so not all of it need apply to this organism.

## Interactions and regulation (reference wiring, genes placed by orthology)
Key: -> activation, -| inhibition, => induced expression, =| repressed expression, --- binding, -+- dissociation, ..> indirect effect, -/- lost interaction, ... state change.
Sulfate/Thiosulfate is linked to the complex of DM194_13840 [cysA] + cysW + cysT (relation type not given)
Orthophosphate is linked to the complex of DM194_11595 [pstB]/DM194_25765 [pstB] + pstA + pstC + DM194_11610 [pstS]/DM194_25780 [pstS] (relation type not given)
Tungstate is linked to the complex of DM194_02325 [tupB] + DM194_02320 [tupA] (relation type not given)
Nitrate/Nitrite/Cyanate is linked to the complex of DM194_26505 [nrtC] + DM194_26510 [nrtB] + DM194_26515 [nrtA] (relation type not given)
Lipopolysaccharide is linked to the complex of DM194_27260 [wzt] + DM194_27255 [wzm] (relation type not given)
Taurine is linked to the complex of DM194_18990 [tauB] + DM194_18995 [tauC] + tauA (relation type not given)
Alkanesulfonate is linked to the complex of DM194_23195 [ssuB] group (DM194_23195 [ssuB], DM194_18960 [ssuB], DM194_22185 [ssuB], DM194_06400 [ssuB]) + DM194_23200 [ssuC] group (DM194_23200 [ssuC], DM194_22180 [ssuC], DM194_06395 [ssuC], DM194_18965 [ssuC]) + DM194_23205 [ssuA] group (DM194_23205 [ssuA], DM194_06390 [ssuA], DM194_18945 [ssuA], DM194_18925 [ssuA], DM194_25320 [ssuA], DM194_22190 [ssuA]) (relation type not given)
4-Amino-5-hydroxymethyl-2-methylpyrimidine/N-Formyl-4-amino-5-aminomethyl-2-methylpyrimidine is linked to the complex of DM194_04590 [thiZ] + DM194_04595 [thiX] + DM194_04600 [thiY] (relation type not given)
Octopine/Nopaline is linked to the complex of DM194_12145 [occP] + DM194_12135 [occQ] + DM194_12130 [occM] + DM194_12140 [occT]/DM194_19785 [occT]/DM194_21225 [occT] (relation type not given)
Spermidine/Putrescine is linked to the complex of DM194_12500 [potA] + DM194_10380 [potB] + DM194_10375 [potC] + DM194_12505 [potD] (relation type not given)
Fe3+ is linked to the complex of DM194_03840 [afuC]/DM194_18705 [afuC] + DM194_03865 [afuB]/DM194_18700 [afuB] + DM194_03835 [afuA]/DM194_18695 [afuA] (relation type not given)
Molybdate is linked to the complex of modC + DM194_04740 [modB] + DM194_14345 [modA]/DM194_04745 [modA] (relation type not given)
L-Amino acid is linked to the complex of glnQ/DM194_06155 [aapP] + DM194_06160 [aapM]/DM194_23470 [aapM] + DM194_06165 [aapQ]/DM194_23465 [aapQ] + DM194_06170 [aapJ] group (DM194_06170 [aapJ], DM194_23460 [aapJ], DM194_23485 [aapJ], DM194_25270 [aapJ]) (relation type not given)
Lipoprotein is linked to the complex of DM194_07915 [lolD] + DM194_07920 [lolC_E_F] (relation type not given)
Putrescine is linked to the complex of DM194_17605 [potI] + DM194_17615 [potG] + DM194_17620 [potF] + DM194_17610 [potH] (relation type not given)
Lipopolysaccharide is linked to the complex of lptB + lptG + lptF (relation type not given)
Heme is linked to the complex of DM194_12155 [ccmA] + ccmB + DM194_11860 [ccmC] (relation type not given)
Betaine/Choline/L-Proline is linked to the complex of DM194_16665 [proV] + DM194_16670 [proW] + DM194_16680 [proX] (relation type not given)
Betaine/Choline/L-Proline is linked to the complex of DM194_18550 [opuA] + DM194_18545 [opuBD]/DM194_18555 [opuBD] + DM194_18560 [opuC] (relation type not given)
L-Valine/L-Leucine/L-Isoleucine is linked to the complex of livF group (livF, DM194_23490 [livF], DM194_12740 [livF], DM194_24135 [livF], DM194_24405 [livF], DM194_09540 [livF], DM194_25570 [livF], DM194_01460 [livF], DM194_21890 [livF], DM194_21980 [livF], DM194_22075 [livF], DM194_15585 [livF]) + livG group (livG, DM194_12735 [livG], DM194_21895 [livG], DM194_25565 [livG], DM194_22070 [livG], DM194_19870 [livG], DM194_24140 [livG], DM194_15560 [livG], DM194_24400 [livG], DM194_15720 [livG], DM194_13390 [livG], DM194_01465 [livG], DM194_23495 [livG]) + DM194_01470 [livH] group (DM194_01470 [livH], DM194_12735 [livG], DM194_23500 [livM], DM194_19875 [livM], DM194_24145 [livM], DM194_24420 [livM], DM194_13395 [livM], DM194_09550 [livM], DM194_25560 [livM], DM194_21900 [livM], DM194_21970 [livM], DM194_22065 [livM], DM194_15575 [livM], DM194_15725 [livM]) + DM194_21905 [livH] group (DM194_21905 [livH], DM194_23505 [livH], DM194_25555 [livH], DM194_21965 [livH], DM194_22060 [livH], DM194_12730 [livH], DM194_19880 [livH], DM194_24150 [livH], DM194_15570 [livH], DM194_24415 [livH], DM194_15730 [livH], DM194_09230 [livH], DM194_13400 [livH], DM194_01470 [livH], DM194_09555 [livH]) + DM194_23510 [livK] group (DM194_23510 [livK], DM194_25580 [livK], DM194_21910 [livK], DM194_21960 [livK], DM194_22055 [livK], DM194_12725 [livK], DM194_04145 [livK], DM194_19885 [livK], DM194_15580 [livK], DM194_24410 [livK], DM194_17405 [livK], DM194_15735 [livK], DM194_22845 [livK], DM194_16185 [livK], DM194_01475 [livK], DM194_09560 [livK], DM194_13920 [livK], DM194_13995 [livK]) (relation type not given)
D-Methionine is linked to the complex of DM194_23100 [metN] + DM194_23095 [metI] + DM194_23090 [metQ]/DM194_23105 [metQ] (relation type not given)
Urea is linked to the complex of urtE + urtD + urtC + urtB + urtA (relation type not given)
Oligopeptide is linked to the complex of DM194_22635 [oppF] + DM194_22640 [oppC] + DM194_22645 [oppB] (relation type not given)
Dipeptide/Heme/5-Aminolevulinate is linked to the complex of DM194_16130 [dppF] + dppD + DM194_16120 [dppC] + DM194_16115 [dppB] + DM194_16735 [dppA]/DM194_16110 [dppA] (relation type not given)
Glutathione is linked to the complex of DM194_20635 [gsiA] + DM194_20620 [gsiD] + DM194_20625 [gsiC] + DM194_20630 [gsiB] (relation type not given)
Phospholipid is linked to the complex of DM194_24980 [mlaF]/DM194_25090 [mlaF] + DM194_24985 [mlaE]/DM194_25085 [mlaE] + DM194_02755 [mlaC] + mlaD/DM194_25095 [mlaD] (relation type not given)
Fe(III)hydroxamate is linked to the complex of DM194_19825 [fhuD] + DM194_19820 [fhuB] + DM194_19830 [fhuC] (relation type not given)
Adenosine/Inosine/Uridine is linked to the complex of DM194_23240 [bmpA] group (DM194_23240 [bmpA], DM194_25310 [bmpA], DM194_16275 [bmpA], DM194_07855 [bmpA]) + DM194_16260 [nupC]/DM194_12705 [nupC]/DM194_07860 [nupC] + DM194_16270 [nupA]/DM194_07870 [nupA]/DM194_23235 [nupA] + DM194_12710 [nupB]/DM194_07865 [nupB]/DM194_16265 [nupB] (relation type not given)
Zinc cation is linked to the complex of DM194_23295 [znuC] + znuB + DM194_23300 [znuA] (relation type not given)
Zinc cation/Manganese/Fe2+ is linked to the complex of DM194_19025 [troB] + DM194_19035 [troD] + DM194_19030 [troC] + DM194_19020 [troA] (relation type not given)
D-Xylose is linked to the complex of DM194_21295 [xylG] + DM194_21300 [xylH] + xylF (relation type not given)
AI-2/D-Ribose/D-Xylose is linked to the complex of DM194_19525 [rbsA] + DM194_19520 [rbsC] + DM194_19515 [rbsB] (relation type not given)
D-Galactofuranose is linked to the complex of DM194_26445 [ytfQ] + DM194_26450 [ytfR] + DM194_26455 [ytfT]/DM194_26460 [ytfT] (relation type not given)
Cobalt ion is linked to the complex of cbiQ + DM194_01130 [cbiM] + DM194_01115 [cbiO] (relation type not given)
Nickel is linked to the complex of cbiQ + DM194_01130 [cbiM] + DM194_01115 [cbiO] + DM194_01135 [cbiK] (relation type not given)
Biotin is linked to the complex of DM194_19340 [bioN] + DM194_19345 [bioM] + DM194_19335 [bioY] (relation type not given)
Biotin is linked to DM194_19335 [bioY] (relation type not given)
sn-Glycerol 3-phosphate is linked to the complex of DM194_02040 [ugpC] + DM194_02035 [ugpE] + DM194_02030 [ugpA] + DM194_02025 [ugpB] (relation type not given)
Glycerol is linked to the complex of DM194_25420 [glpS] + DM194_25435 [glpQ] + DM194_25430 [glpP] + DM194_25445 [glpV] + DM194_25425 [glpT] (relation type not given)

## Genes
DM194_13855: sulfate ABC transporter substrate-binding protein [K23163]
cysT (DM194_13850): sulfate ABC transporter permease subunit CysT [K02046]
cysW (DM194_13845): sulfate ABC transporter permease subunit CysW [K02047]
DM194_13840: sulfate ABC transporter ATP-binding protein [K02045; EC 7.3.2.3]
DM194_02320: sulfate transporter [K05772]
DM194_02325: ABC transporter permease [K05773]
DM194_26515: nitrate ABC transporter substrate-binding protein [K15576]
DM194_26510: ABC transporter permease [K15577]
DM194_26505: ABC transporter ATP-binding protein [K15578; EC 7.3.2.4]
tauA (DM194_18985): taurine ABC transporter substrate-binding protein [K15551]
DM194_18995: taurine ABC transporter permease [K15552]
DM194_18990: taurine ABC transporter ATP-binding subunit [K10831; EC 7.6.2.7]
DM194_23205: ABC transporter substrate-binding protein [K15553]
DM194_06390: ABC transporter substrate-binding protein [K15553]
DM194_18945: ABC transporter substrate-binding protein [K15553]
DM194_18925: ABC transporter substrate-binding protein [K15553]
DM194_25320: nitrate ABC transporter substrate-binding protein [K15553]
DM194_22190: ABC transporter substrate-binding protein [K15553]
DM194_23200: ABC transporter permease [K15554]
DM194_22180: ABC transporter permease [K15554]
DM194_06395: ABC transporter permease [K15554]
DM194_18965: ABC transporter permease [K15554]
DM194_23195: ABC transporter ATP-binding protein [K15555; EC 7.6.2.14]
DM194_18960: ABC transporter ATP-binding protein [K15555; EC 7.6.2.14]
DM194_22185: ABC transporter ATP-binding protein [K15555; EC 7.6.2.14]
DM194_06400: ABC transporter ATP-binding protein [K15555; EC 7.6.2.14]
DM194_04600: ABC transporter ATP-binding protein [K15598]
DM194_04595: ABC transporter permease [K15599]
DM194_04590: ABC transporter ATP-binding protein [K15600]
DM194_14345: molybdate ABC transporter substrate-binding protein [K02020]
DM194_04745: molybdate ABC transporter substrate-binding protein [K02020]
DM194_04740: molybdate ABC transporter permease subunit [K02018]
modC (DM194_04735): molybdenum ABC transporter ATP-binding protein [K02017; EC 7.3.2.5]
DM194_03835: Fe(3+) ABC transporter substrate-binding protein [K02012]
DM194_18695: ABC transporter substrate-binding protein [K02012]
DM194_03865: iron ABC transporter permease [K02011]
DM194_18700: iron ABC transporter permease [K02011]
DM194_03840: ABC transporter ATP-binding protein [K02010; EC 7.2.2.7]
DM194_18705: ABC transporter ATP-binding protein [K02010; EC 7.2.2.7]
DM194_12505: spermidine/putrescine ABC transporter substrate-binding protein [K11069]
DM194_10375: ABC transporter permease [K11070]
DM194_10380: ABC transporter permease [K11071]
DM194_12500: ABC transporter ATP-binding protein [K11072; EC 7.6.2.11]
DM194_17620: spermidine/putrescine ABC transporter substrate-binding protein PotF [K11073]
DM194_17605: putrescine ABC transporter permease PotI [K11074]
DM194_17610: putrescine ABC transporter permease PotH [K11075]
DM194_17615: polyamine ABC transporter ATP-binding protein [K11076; EC 7.6.2.16]
DM194_16680: glycine/betaine ABC transporter substrate-binding protein [K02002]
DM194_16670: choline ABC transporter permease subunit [K02001]
DM194_16665: glycine/betaine ABC transporter ATP-binding protein [K02000; EC 7.6.2.9]
DM194_18560: ABC transporter substrate-binding protein [K05845]
DM194_18545: ABC transporter permease [K05846]
DM194_18555: ABC transporter permease [K05846]
DM194_18550: ABC transporter ATP-binding protein [K05847; EC 7.6.2.9]
DM194_26420: sugar ABC transporter substrate-binding protein [K10546]
DM194_26410: sugar ABC transporter permease [K10547]
DM194_26415: ABC transporter ATP-binding protein [K10548; EC 7.5.2.-]
DM194_02755: ABC transporter substrate-binding protein [K07323]
mlaD (DM194_07555): outer membrane lipid asymmetry maintenance protein MlaD [K02067]
DM194_25095: MCE family protein [K02067]
DM194_24985: ABC transporter permease [K02066]
DM194_25085: ABC transporter permease [K02066]
DM194_24980: ABC transporter ATP-binding protein [K02065]
DM194_25090: ABC transporter ATP-binding protein [K02065]
DM194_23240: BMP family ABC transporter substrate-binding protein [K07335]
DM194_25310: BMP family ABC transporter substrate-binding protein [K07335]
DM194_16275: BMP family ABC transporter substrate-binding protein [K07335]
DM194_07855: BMP family ABC transporter substrate-binding protein [K07335]
DM194_12710: ABC transporter permease [K23535]
DM194_07865: ABC transporter permease [K23535]
DM194_16265: ABC transporter permease [K23535]
DM194_16260: ABC transporter permease [K23536]
DM194_12705: ABC transporter permease [K23536]
DM194_07860: ABC transporter permease [K23536]
DM194_16270: ABC transporter ATP-binding protein [K23537]
DM194_07870: ABC transporter ATP-binding protein [K23537]
DM194_23235: heme ABC transporter ATP-binding protein [K23537]
DM194_19515: ABC transporter substrate-binding protein [K10439]
DM194_19520: ABC transporter permease [K10440]
DM194_19525: sugar ABC transporter ATP-binding protein [K10441; EC 7.5.2.7]
DM194_26445: sugar ABC transporter substrate-binding protein [K23508]
DM194_26455: ABC transporter permease [K23509]
DM194_26460: sugar ABC transporter permease YjfF [K23509]
DM194_26450: sugar ABC transporter ATP-binding protein [K10820; EC 7.5.2.9]
xylF (DM194_21305): D-xylose ABC transporter substrate-binding protein [K10543]
DM194_21300: sugar ABC transporter permease [K10544]
DM194_21295: sugar ABC transporter ATP-binding protein [K10545; EC 7.5.2.10]
DM194_25445: carbohydrate ABC transporter substrate-binding protein [K17321]
DM194_25430: sugar ABC transporter permease [K17322]
DM194_25435: carbohydrate ABC transporter permease [K17323]
DM194_25420: ABC transporter [K17324]
DM194_25425: ABC transporter ATP-binding protein [K17325]
DM194_02025: sn-glycerol-3-phosphate ABC transporter substrate-binding protein UgpB [K05813]
DM194_02030: sn-glycerol-3-phosphate ABC transporter permease UgpA [K05814]
DM194_02035: sn-glycerol-3-phosphate ABC transporter permease UgpE [K05815]
DM194_02040: sn-glycerol-3-phosphate ABC transporter ATP-binding protein UgpC [K05816; EC 7.6.2.10]
DM194_11610: phosphate ABC transporter substrate-binding protein [K02040]
DM194_25780: phosphate ABC transporter substrate-binding protein PstS [K02040]
pstC (DM194_11605): phosphate ABC transporter permease subunit PstC [K02037]
pstC (DM194_25775): phosphate ABC transporter permease subunit PstC [K02037]
pstA (DM194_11600): phosphate ABC transporter permease PtsA [K02038]
pstA (DM194_25770): phosphate ABC transporter permease PtsA [K02038]
DM194_11595: phosphate ABC transporter ATP-binding protein [K02036; EC 7.3.2.1]
DM194_25765: phosphate ABC transporter ATP-binding protein [K02036; EC 7.3.2.1]
DM194_12140: amino acid ABC transporter substrate-binding protein [K10018]
DM194_19785: amino acid ABC transporter substrate-binding protein [K10018]
DM194_21225: polyamine ABC transporter substrate-binding protein [K10018]
DM194_12130: ABC transporter permease [K10019]
DM194_12135: ABC transporter permease [K10020]
DM194_12145: histidine/lysine/arginine/ornithine ABC transporter ATP-binding protein [K10021; EC 7.4.2.1]
DM194_06170: amino acid ABC transporter substrate-binding protein [K09969]
DM194_23460: amino acid ABC transporter substrate-binding protein [K09969]
DM194_23485: amino acid ABC transporter substrate-binding protein [K09969]
DM194_25270: amino acid ABC transporter substrate-binding protein [K09969]
DM194_06165: amino acid ABC transporter permease [K09970]
DM194_23465: amino acid ABC transporter permease [K09970]
DM194_06160: amino acid ABC transporter permease [K09971]
DM194_23470: amino acid ABC transporter permease [K09971]
DM194_06155: amino acid ABC transporter ATP-binding protein [K09972; EC 7.4.2.1]
glnQ (DM194_23475): glutamine ABC transporter ATP-binding protein [K09972; EC 7.4.2.1]
DM194_23510: ABC transporter substrate-binding protein [K01999]
DM194_25580: branched-chain amino acid ABC transporter substrate-binding protein [K01999]
DM194_21910: branched-chain amino acid ABC transporter substrate-binding protein [K01999]
DM194_21960: amino acid ABC transporter [K01999]
DM194_22055: ABC transporter substrate-binding protein [K01999]
DM194_12725: amino acid ABC transporter substrate-binding protein [K01999]
DM194_04145: ABC transporter permease [K01999]
DM194_19885: ABC transporter substrate-binding protein [K01999]
DM194_15580: branched-chain amino acid ABC transporter substrate-binding protein [K01999]
DM194_24410: ABC transporter permease [K01999]
DM194_17405: branched-chain amino acid ABC transporter substrate-binding protein [K01999]
DM194_15735: ABC transporter substrate-binding protein [K01999]
DM194_22845: ABC transporter substrate-binding protein [K01999]
DM194_16185: branched-chain amino acid ABC transporter [K01999]
DM194_01475: ABC transporter substrate-binding protein [K01999]
DM194_09560: ABC transporter substrate-binding protein [K01999]
DM194_13920: ABC transporter permease [K01999]
DM194_13995: ABC transporter permease [K01999]
DM194_21905: branched-chain amino acid ABC transporter permease [K01997]
DM194_23505: branched-chain amino acid ABC transporter permease [K01997]
DM194_25555: branched-chain amino acid ABC transporter permease LivH [K01997]
DM194_21965: branched-chain amino acid ABC transporter permease [K01997]
DM194_22060: branched-chain amino acid ABC transporter permease [K01997]
DM194_12730: branched-chain amino acid ABC transporter permease [K01997]
DM194_19880: branched-chain amino acid ABC transporter permease [K01997]
DM194_24150: branched-chain amino acid ABC transporter permease LivH [K01997]
DM194_15570: branched-chain amino acid ABC transporter permease [K01997]
DM194_24415: branched-chain amino acid ABC transporter permease [K01997]
DM194_15730: branched-chain amino acid ABC transporter permease [K01997]
DM194_09230: branched-chain amino acid ABC transporter permease [K01997]
DM194_13400: branched-chain amino acid ABC transporter permease [K01997]
DM194_01470: ABC transporter permease [K01997, K01998]
DM194_09555: branched-chain amino acid ABC transporter permease [K01997]
DM194_12735: ABC transporter ATP-binding protein [K01995, K01998]
DM194_23500: branched-chain amino acid ABC transporter permease [K01998]
DM194_19875: branched-chain amino acid ABC transporter permease [K01998]
DM194_24145: branched-chain amino acid ABC transporter permease [K01998]
DM194_24420: branched-chain amino acid ABC transporter permease [K01998]
DM194_13395: branched-chain amino acid ABC transporter permease [K01998]
DM194_09550: branched-chain amino acid ABC transporter permease [K01998]
DM194_25560: branched-chain amino acid ABC transporter permease [K01998]
DM194_21900: branched-chain amino acid ABC transporter permease [K01998]
DM194_21970: branched-chain amino acid ABC transporter permease [K01998]
DM194_22065: branched-chain amino acid ABC transporter permease [K01998]
DM194_15575: branched-chain amino acid ABC transporter permease [K01998]
DM194_15725: branched-chain amino acid ABC transporter permease [K01998]
DM194_21895: ABC transporter ATP-binding protein [K01995]
DM194_25565: ABC transporter ATP-binding protein [K01995]
DM194_22070: ABC transporter ATP-binding protein [K01995]
DM194_19870: ABC transporter ATP-binding protein [K01995]
DM194_24140: ABC transporter ATP-binding protein [K01995]
DM194_15560: ABC transporter ATP-binding protein [K01995]
DM194_24400: ABC transporter ATP-binding protein [K01995]
DM194_15720: ABC transporter ATP-binding protein [K01995]
DM194_13390: ABC transporter ATP-binding protein [K01995]
DM194_01465: ABC transporter ATP-binding protein [K01995]
DM194_23495: ABC transporter ATP-binding protein [K01995]
livG (DM194_09545): high-affinity branched-chain amino acid ABC transporter ATP-binding protein LivG [K01995]
DM194_23490: ABC transporter ATP-binding protein [K01996]
DM194_12740: ABC transporter ATP-binding protein [K01996]
livF (DM194_19865): branched-chain amino acid ABC transporter ATP-binding protein [K01996]
DM194_24135: ABC transporter ATP-binding protein [K01996]
DM194_24405: ABC transporter ATP-binding protein [K01996]
livF (DM194_13415): branched-chain amino acid ABC transporter ATP-binding protein [K01996]
DM194_09540: ABC transporter ATP-binding protein [K01996]
DM194_25570: ABC transporter ATP-binding protein [K01996]
DM194_01460: ABC transporter ATP-binding protein [K01996]
DM194_21890: ABC transporter ATP-binding protein [K01996]
DM194_21980: ABC transporter ATP-binding protein [K01996]
DM194_22075: ABC transporter ATP-binding protein [K01996]
DM194_15585: ABC transporter ATP-binding protein [K01996]
livF (DM194_15715): branched-chain amino acid ABC transporter ATP-binding protein [K01996]
DM194_23090: metal ABC transporter substrate-binding protein [K02073]
DM194_23105: methionine ABC transporter substrate-binding protein [K02073]
DM194_23095: DL-methionine transporter permease subunit [K02072]
DM194_23100: phosphate ABC transporter ATP-binding protein [K02071]
urtA (DM194_15405): urea ABC transporter substrate-binding protein [K11959]
urtB (DM194_15400): urea ABC transporter permease subunit UrtB [K11960]
urtC (DM194_15395): urea ABC transporter permease subunit UrtC [K11961]
urtD (DM194_15390): urea ABC transporter ATP-binding protein UrtD [K11962]
urtE (DM194_15385): urea ABC transporter ATP-binding subunit UrtE [K11963]
DM194_22645: peptide ABC transporter permease [K15581]
DM194_22640: peptide ABC transporter permease [K15582]
DM194_22635: ABC transporter [K10823, K15583]
DM194_16735: ABC transporter substrate-binding protein [K12368]
DM194_16110: ABC transporter substrate-binding protein [K12368]
DM194_16115: peptide ABC transporter permease [K12369]
DM194_16120: dipeptide ABC transporter permease DppC [K12370]
dppD (DM194_16125): dipeptide ABC transporter ATP-binding protein DppD [K12371]
DM194_16130: dipeptide ABC transporter ATP-binding protein [K12372]
DM194_20630: glutathione ABC transporter substrate-binding protein GsiB [K13889]
DM194_20625: glutathione ABC transporter permease GsiC [K13890]
DM194_20620: glutathione ABC transporter permease [K13891]
DM194_20635: glutathione ABC transporter ATP-binding protein GsiA [K13892]
DM194_00715: ABC transporter substrate-binding protein [K13893]
DM194_00720: ABC transporter substrate-binding protein [K13893]
DM194_00710: microcin ABC transporter permease [K13894]
DM194_00705: ABC transporter permease [K13895]
DM194_00700: microcin ABC transporter ATP-binding protein [K13896]
DM194_19825: iron-siderophore ABC transporter substrate-binding protein [K23227]
DM194_19820: Fe(3+)-hydroxamate ABC transporter permease FhuB [K23228]
DM194_19830: ABC transporter ATP-binding protein [K10829; EC 7.2.2.16]
DM194_23300: zinc ABC transporter substrate-binding protein [K09815]
znuB (DM194_23290): zinc ABC transporter permease subunit ZnuB [K09816]
DM194_23295: zinc ABC transporter ATP-binding protein ZnuC [K09817; EC 7.2.2.20]
DM194_19020: manganese transporter [K11707]
DM194_19030: metal ABC transporter permease [K11708]
DM194_19035: metal ABC transporter permease [K11709]
DM194_19025: manganese ABC transporter ATP-binding protein [K11710; EC 7.2.2.5]
DM194_01130: cobalt transporter CbiM [K02007]
cbiQ (DM194_01120): cobalt ECF transporter T component CbiQ [K02008]
DM194_01115: ABC transporter ATP-binding protein [K02006]
DM194_01135: DUF4198 domain-containing protein [K10094]
DM194_19335: biotin transporter BioY [K03523]
DM194_19340: energy-coupling factor transporter transmembrane protein EcfT [K16783]
DM194_19345: ABC transporter ATP-binding protein [K16784; EC 7.6.2.-]
DM194_27255: ABC transporter permease [K09690]
DM194_27260: ABC transporter ATP-binding protein [K09691; EC 7.5.2.14]
DM194_07920: lipoprotein-releasing ABC transporter permease subunit [K09808]
DM194_07915: ABC transporter [K09810; EC 7.6.2.-]
ccmD (DM194_11855): heme exporter protein CcmD [K02196]
DM194_11860: heme transporter HemC [K02195]
ccmB (DM194_12160): heme exporter protein CcmB [K02194]
DM194_12155: heme ABC transporter ATP-binding protein CcmA [K02193; EC 7.6.2.5]
lptF (DM194_18025): LPS export ABC transporter permease LptF [K07091]
lptG (DM194_05865): LPS export ABC transporter permease LptG [K11720]
lptB (DM194_11040): LPS export ABC transporter ATP-binding protein [K06861; EC 7.5.2.5]
DM194_23885: hypothetical protein [K09811]
ftsE (DM194_23880): cell division ATP-binding protein FtsE [K09812]
DM194_03845: ABC transporter permease [K11085; EC 7.5.2.6]
DM194_27400: type I secretion system permease/ATPase [K11004]
DM194_26785: peptidase domain-containing ABC transporter [K11004]
DM194_27320: peptidase domain-containing ABC transporter [K11004]
DM194_10425: metal ABC transporter permease [K24821]
DM194_17520: ATP-binding protein [K12541]
DM194_15800: ABC transporter ATP-binding protein [K12536]
DM194_20280: type I secretion system permease/ATPase [K12536]
DM194_24845: ABC transporter ATP-binding protein/permease [K02471]

This pathway is ABC transporters - Azospirillum ramasamyi.
KEGG pathway azm02010
Class: Environmental Information Processing > Membrane transport
